A KEGG organism pathway
Organism: Palleronia sp. LCG004 (Prokaryotes > Bacteria > Alphaproteobacteria > Palleronia)
Derived from the reference map by orthology, which does not show that the pathway is active here.

[Reaction sequence 1]
1) D-Fructose 6-phosphate <=> D-Mannose 6-phosphate. D-Mannose 6-phosphate <=> D-Fructose 6-phosphate (R00772, EC 5.3.1.8). Catalysed by mannose-1-phosphate guanylyltransferase / mannose-6-phosphate isomerase: RVY76_18405.
2) D-Mannose 6-phosphate <=> D-Mannose 1-phosphate (R01818, EC 5.4.2.8). Catalysed by phosphomannomutase: RVY76_18410.
3) D-Mannose 1-phosphate => GDP-mannose. GTP + D-Mannose 1-phosphate <=> Diphosphate + GDP-mannose (R00885, EC 2.7.7.13). Catalysed by mannose-1-phosphate guanylyltransferase / mannose-6-phosphate isomerase: RVY76_18405.

[Further reactions]
- D-Fructose => D-Fructose 6-phosphate. ATP + D-Fructose <=> ADP + D-Fructose 6-phosphate (R00760, EC 2.7.1.4). Catalysed by fructokinase: RVY76_01065.
- D-Fructose 6-phosphate => D-Fructose 1,6-bisphosphate. ATP + D-Fructose 6-phosphate <=> ADP + D-Fructose 1,6-bisphosphate (R00756, EC 2.7.1.11). Catalysed by 6-phosphofructokinase 2: RVY76_03555.
- D-Fructose 1,6-bisphosphate => D-Fructose 6-phosphate. D-Fructose 1,6-bisphosphate + H2O <=> D-Fructose 6-phosphate + Orthophosphate (R00762, EC 3.1.3.11). Catalysed by fructose-1,6-bisphosphatase II / sedoheptulose-1,7-bisphosphatase: glpX (RVY76_04475).
- D-Fructose 1,6-bisphosphate <=> D-Glyceraldehyde 3-phosphate. D-Fructose 1,6-bisphosphate <=> Glycerone phosphate + D-Glyceraldehyde 3-phosphate (R01068, EC 4.1.2.13). Catalysed by fructose-bisphosphate aldolase, class I: RVY76_09325, RVY76_16580.
- D-Glyceraldehyde 3-phosphate <=> Glycerone phosphate (R01015, EC 5.3.1.1). Catalysed by triosephosphate isomerase (TIM): tpiA (RVY76_08875).
- D-Fructose 1-phosphate <=> Glycerone phosphate + D-Glyceraldehyde (R02568, EC 4.1.2.13). Catalysed by fructose-bisphosphate aldolase, class I: RVY76_09325, RVY76_16580.
- D-Mannose => D-Mannose 6-phosphate. Protein N(pi)-phospho-L-histidine + D-Mannose <=> Protein histidine + D-Mannose 6-phosphate (R02630, EC 2.7.1.191). Catalysed by mannose PTS system EIIA component: RVY76_02335.
- L-Rhamnose <=> L-Rhamnulose (R02437, EC 5.3.1.14). Catalysed by L-rhamnose isomerase / sugar isomerase: rhaI (RVY76_15550).
- 2-Dehydro-3-deoxy-L-rhamnonate => 2,4-Diketo-3-deoxy-L-fuconate. 2-Dehydro-3-deoxy-L-rhamnonate + NAD+ <=> 2,4-Diketo-3-deoxy-L-fuconate + NADH + H+ (R11339, EC 1.1.1.401). Catalysed by 2-dehydro-3-deoxy-L-rhamnonate dehydrogenase (NAD+): RVY76_11305.
- 2,4-Diketo-3-deoxy-L-fuconate => (S)-Lactate. 2,4-Diketo-3-deoxy-L-fuconate + H2O <=> (S)-Lactate + Pyruvate (R10691, EC 3.7.1.26). Catalysed by 2,4-didehydro-3-deoxy-L-rhamnonate hydrolase: RVY76_10025.
- D-Sorbitol <=> D-Fructose. D-Sorbitol + NAD+ <=> D-Fructose + NADH + H+ (R00875, EC 1.1.1.14). Catalysed by L-iditol 2-dehydrogenase: RVY76_00405.
- alpha-D-Glucose <=> D-Fructose (R00878, EC 5.3.1.5). Catalysed by xylose isomerase: xylA (RVY76_14515).
- L-Fucono-1,5-lactone => L-Fuconate. L-Fucono-1,5-lactone + H2O <=> L-Fuconate (R10689, EC 3.1.1.120). Catalysed by L-fucono-1,5-lactonase: RVY76_12535.
- L-Fuconate => 2-Dehydro-3-deoxy-L-fuconate. L-Fuconate <=> 2-Dehydro-3-deoxy-L-fuconate + H2O (R03688, EC 4.2.1.68). Catalysed by L-fuconate dehydratase: RVY76_05225.
- 2-Dehydro-3-deoxy-L-fuconate => 2,4-Diketo-3-deoxy-L-fuconate. 2-Dehydro-3-deoxy-L-fuconate + NAD+ <=> 2,4-Diketo-3-deoxy-L-fuconate + NADH + H+ (R10690, EC 1.1.1.434). Catalysed by 2-dehydro-3-deoxy-L-fuconate 4-dehydrogenase: RVY76_10055.
- alpha-L-Fucopyranose <=> beta-L-Fucopyranose (R10764, EC 5.1.3.29). Catalysed by L-fucose mutarotase: RVY76_05205.
- beta-L-Fucopyranose => L-Fucono-1,5-lactone. beta-L-Fucopyranose + NADP+ <=> L-Fucono-1,5-lactone + NADPH + H+ (R13105, EC 1.1.1.435). Catalysed by L-fucose dehydrogenase: RVY76_05230.
- Mannitol <=> D-Fructose. Mannitol + NAD+ <=> D-Fructose + NADH + H+ (R00868, EC 1.1.1.67). Catalysed by mannitol 2-dehydrogenase: RVY76_15630.

Name of this pathway: Fructose and mannose metabolism - Palleronia sp. LCG004
KEGG pathway plcg00051
Class: Metabolism > Carbohydrate metabolism

[Modules complete in this genome]
- GDP-Man biosynthesis, Fru-6P => GDP-Man (M01000)
